A KEGG organism pathway
Organism: Thermodesulfovibrio yellowstonii (Prokaryotes > Bacteria > Nitrospirota > Thermodesulfovibrio)
Genes are placed on KEGG's reference pathway by orthology. The organism may not use every step.

Reaction sequence 1
(1) L-Glutamate => N-Acetyl-L-glutamate. Acetyl-CoA + L-Glutamate <=> CoA + N-Acetyl-L-glutamate (R00259, EC 2.3.1.1). Catalysed by amino-acid N-acetyltransferase: THEYE_A1043; glutamate N-acetyltransferase / amino-acid N-acetyltransferase: argJ (THEYE_A1523).
(2) N-Acetyl-L-glutamate => N-Acetyl-L-glutamate 5-phosphate. ATP + N-Acetyl-L-glutamate <=> ADP + N-Acetyl-L-glutamate 5-phosphate (R02649, EC 2.7.2.8). Catalysed by acetylglutamate kinase: argB1 (THEYE_A1604), argB2 (THEYE_A1656).
(3) N-Acetyl-L-glutamate 5-phosphate => N-Acetyl-L-glutamate 5-semialdehyde. N-Acetyl-L-glutamate 5-semialdehyde + Orthophosphate + NADP+ <=> N-Acetyl-L-glutamate 5-phosphate + NADPH + H+ (R03443, EC 1.2.1.38). Catalysed by N-acetyl-gamma-glutamyl-phosphate reductase: argC1 (THEYE_A1580), argC2 (THEYE_A1632).
(4) N-Acetyl-L-glutamate 5-semialdehyde => N-Acetylornithine. N-Acetylornithine + 2-Oxoglutarate <=> N-Acetyl-L-glutamate 5-semialdehyde + L-Glutamate (R02283, EC 2.6.1.11). Catalysed by acetylornithine/N-succinyldiaminopimelate aminotransferase: THEYE_A0671.
(5) N-Acetylornithine <=> L-Ornithine. N-Acetylornithine + L-Glutamate <=> L-Ornithine + N-Acetyl-L-glutamate (R02282, EC 2.3.1.35). Catalysed by glutamate N-acetyltransferase / amino-acid N-acetyltransferase: argJ.

Reaction sequence 2
(1) Carbamoyl phosphate + L-Ornithine => L-Citrulline. Carbamoyl phosphate + L-Ornithine <=> Orthophosphate + L-Citrulline (R01398, EC 2.1.3.3). Catalysed by ornithine carbamoyltransferase: argF (THEYE_A0670).
(2) L-Citrulline + L-Aspartate => N-(L-Arginino)succinate. ATP + L-Citrulline + L-Aspartate <=> AMP + Diphosphate + N-(L-Arginino)succinate (R01954, EC 6.3.4.5). Catalysed by argininosuccinate synthase: argG (THEYE_A1063).
(3) N-(L-Arginino)succinate => L-Arginine + Fumarate. N-(L-Arginino)succinate <=> Fumarate + L-Arginine (R01086, EC 4.3.2.1). Catalysed by argininosuccinate lyase: argH (THEYE_A0553).

Reaction sequence 3 (genes listed for only part of it)
(1) Ammonia => L-Glutamine. ATP + L-Glutamate + Ammonia <=> ADP + Orthophosphate + L-Glutamine (R00253, EC 6.3.1.2). Catalysed by glutamine synthetase: glnA (THEYE_A1685).
(2) L-Glutamine => Carbamoyl phosphate. 2 ATP + L-Glutamine + HCO3- + H2O <=> 2 ADP + Orthophosphate + L-Glutamate + Carbamoyl phosphate (R00575, EC 6.3.5.5). Catalysed by carbamoyl-phosphate synthase large subunit: carB (THEYE_A1242); carbamoyl-phosphate synthase small subunit: carA (THEYE_A1240).
(3) Carbamoyl phosphate => L-Citrulline. Reaction R01398 (argF), as in step 1 of reaction sequence 2.
(4) L-Citrulline => N-(L-Arginino)succinate. Reaction R01954 (argG), as in step 2 of reaction sequence 2.
(5) N-(L-Arginino)succinate => L-Arginine. Reaction R01086 (argH), as in step 3 of reaction sequence 2.
(6) L-Arginine => CO2 + Ammonia. Reaction R13308. No gene is listed for this step.

Further reactions
  L-Glutamine => Ammonia. L-Glutamine + H2O <=> L-Glutamate + Ammonia (R00256, EC 6.3.5.5). Catalysed by carbamoyl-phosphate synthase large subunit: carB; carbamoyl-phosphate synthase small subunit: carA.
  2-Oxoglutarate => L-Glutamate. L-Aspartate + 2-Oxoglutarate <=> Oxaloacetate + L-Glutamate (R00355, EC 2.6.1.1). Catalysed by aspartate aminotransferase: THEYE_A0342.

Compounds on the reference map, across all species
CO2; Ammonia; L-Glutamate; 2-Oxoglutarate; L-Aspartate; L-Arginine; L-Glutamine; L-Ornithine; Urea; Fumarate; Carbamoyl phosphate; L-Citrulline; N-Acetylornithine; N-Acetyl-L-glutamate; Urea-1-carboxylate; N-Acetyl-L-glutamate 5-semialdehyde; N-(L-Arginino)succinate; N-Acetyl-L-glutamate 5-phosphate; N-Acetyl-L-citrulline; LysW-L-glutamate; LysW-L-glutamyl 5-phosphate; LysW-L-glutamate 5-semialdehyde; LysW-L-ornithine

This pathway is Arginine biosynthesis - Thermodesulfovibrio yellowstonii.
KEGG pathway tye00220
Class: Metabolism > Amino acid metabolism

Modules complete in this genome
  Ornithine biosynthesis, glutamate => ornithine (M00028)
  Arginine biosynthesis, ornithine => arginine (M00844)

Related pathways
  Citrate cycle (TCA cycle); Pyrimidine metabolism; Alanine, aspartate and glutamate metabolism; Arginine and proline metabolism; D-Amino acid metabolism; Nitrogen metabolism
